Organism: Candidatus Vesicomyosocius okutanii HA, genome GCF_000010405.1 (Gammaproteobacteria); 7 of 9 orthologous groups of one pathway present.

- SecA, Preprotein translocase subunit SecA (COG0653): COSY_RS00070 (WP_011929423.1, 897 aa)
- SecE, Preprotein translocase subunit SecE (COG0690): COSY_RS03725 (WP_011930124.1, 123 aa)
- SecG, Protein translocase subunit SecG (COG1314): COSY_RS04920 (WP_041192129.1, 122 aa)
- SecY, Preprotein translocase subunit SecY (COG0201): COSY_RS00930 (WP_041191867.1, 432 aa)
- Srp, Signal recognition particle GTPase Srp/Ffh (COG0541): COSY_RS02790 (WP_011929944.1, 466 aa)
- FtsY, Signal recognition particle GTPase FtsY (COG0552): COSY_RS03570 (WP_011930093.1, 319 aa)
- YidC, Membrane protein insertase Oxa1/YidC/SpoIIIJ (COG0706): COSY_RS04745 (WP_011930309.1, 541 aa)
Not found in this genome: SecB (COG1952), Oxa1 (COG1422)

Pathway or system: Sec pathway.
